Pathway: Novobiocin biosynthesis - Aestuarium zhoushanense
KEGG pathway rbz00401
Organism: Aestuarium zhoushanense (Prokaryotes > Bacteria > Alphaproteobacteria > Aestuarium)
Derived from the reference map by orthology, which does not show that the pathway is active here.
Class: Metabolism > Biosynthesis of other secondary metabolites

## Reactions
* L-Tyrosine <=> 3-(4-Hydroxyphenyl)pyruvate. L-Tyrosine + 2-Oxoglutarate <=> 3-(4-Hydroxyphenyl)pyruvate + L-Glutamate (R00734, EC 2.6.1.1, 2.6.1.9). Catalysed by aspartate aminotransferase: B9057_05080; aspartate aminotransferase: B9057_00340; histidinol-phosphate aminotransferase: B9057_02915, B9057_10345.
* Prephenate => 3-(4-Hydroxyphenyl)pyruvate. Prephenate + NAD+ <=> 3-(4-Hydroxyphenyl)pyruvate + CO2 + NADH + H+ (R01728, EC 1.3.1.12). Catalysed by cyclohexadieny/prephenate dehydrogenase: B9057_02920.
